Vitamins and Cofactor Biosynthesis in Paracoccus contaminans RKI 16 01929T LMG 29738T CCM 8701T CIP 111112T
Subsystem of EMBL GEMs Paracoccus contaminans RKI 16 01929T LMG 29738T CCM 8701T CIP 111112T, a genome-scale metabolic model of Paracoccus contaminans RKI 16 01929T LMG 29738T CCM 8701T CIP 111112T. It holds 3 reactions and 3 genes.
The model file names no subsystems; reactions are grouped by the subsystem or pathway that their identifiers have in BiGG, VMH, KEGG or MetaCyc, so a group may be only a fragment of its pathway.

- 2 S-Adenosyl-L-methionine + Coproporphyrinogen III + 2 NADPH + 2 Ferredoxin (oxidized form 4:2) → 2 CO2 + 2 5'-Deoxyadenosine + 2 H+ + 2 L-Methionine + 2 NADP+ + Protoporphyrinogen IX + 2 Ferredoxin (reduced form 4:2) in the cytosol. Oxygen Independent coproporphyrinogen-III oxidase, encoded by WP_085377307.1.
- 4-Amino-5-hydroxymethyl-2-methylpyrimidine + GTP → 4-Amino-2-methyl-5-phosphomethylpyrimidine + GDP + H+ in the cytosol. Hydroxymethylpyrimidine kinase (GTP), encoded by WP_085378135.1.
- D-4'-Phosphopantothenate + CTP + L-Cysteine → N-((R)-4-Phosphopantothenoyl)-L-cysteine + CDP + H+ + Phosphate in the cytosol. Phosphopantothenate-cysteine ligase (EC 6.3.2.5), encoded by WP_085377919.1.